Protein glycosylation in Pseudodesulfovibrio aespoeensis Aspo-2

Class: Protein modification. Proteins placed by automatic annotation (unreviewed entries).

Other members. Genes: Daes_2981 (E6VZA3)
